developmental and epileptic encephalopathy 59
Mus musculus, Rat Genome Database disease ontology annotations

A developmental and epileptic encephalopathy characterized by severe global developmental delay and onset of seizures in the first months of life that has material basis in heterozygous mutation in the GABBR2 gene on chromosome 9q22.

Identifier: DOID:0080291
Synonyms: DEE59; early infantile epileptic encephalopathy 59; EIEE59
Parent terms: is a early infantile epileptic encephalopathy; is a autosomal dominant disease; is a developmental and epileptic encephalopathy
Evidence codes: ISO sequence orthology

Genes annotated directly (1):
- Gabbr2 (gamma-aminobutyric acid type B receptor subunit 2): ISO from OMIM; ISO from ClinVar PMID:25741868
